Amino acid metabolism

Organism: Arachis ipaensis
Source: Plant Reactome R-AIP-2744343; GO: amino acid metabolic process (GO:0006520)

Inferred computationally, by protein orthology, from the curated rice pathway; names of forms and residue numbers follow that pathway's proteins.

Parent pathway: Metabolism and regulation
Child pathways:
- Citrulline-nitric oxide cycle
- Methionine salvage pathway
- S-adenosyl-L-methionine cycle
- S-methylmethionine cycle
- Amino acid biosynthesis
- Amino acid catabolism

Members (sub-pathways included) (236): Araip.0C8X4, Araip.0U07W, Araip.0U7X2, Araip.0WG3G, Araip.0WM4W, Araip.0XA60, Araip.164TB, Araip.1K60N, Araip.207MI, Araip.21TG8, Araip.22CZG, Araip.22DFM, Araip.23NEF, Araip.24S3M, Araip.26B5V, Araip.26UP8, Araip.2941I, Araip.2A3ZP, Araip.2L6KD, Araip.2LM92, Araip.2S9Y0, Araip.2U0RL, Araip.2V2W4, Araip.2W8EJ, Araip.31G1P, Araip.38QD4, Araip.3J27X, Araip.3JN5Z, Araip.3MR67, Araip.3MU4C, Araip.3R87M, Araip.3V2A7, Araip.425B7, Araip.4A57R, Araip.4CL10, Araip.4F25B, Araip.4I954, Araip.4K0TW, Araip.4Q7KQ, Araip.56RXD, Araip.57AWT, Araip.5BR7G, Araip.5M6U3, Araip.5RS6R, Araip.61LLE, Araip.68NP6, Araip.6K5T9, Araip.6SW2U, Araip.6T3P4, Araip.6U9BD, Araip.6VN5N, Araip.6YJ7D, Araip.714HW, Araip.72AWG, Araip.738JR, Araip.74N1T, Araip.76LR9, Araip.781N3, Araip.798H5, Araip.7CU0A, Araip.7EN7C, Araip.7F9AX, Araip.7M0AS, Araip.82PME, Araip.87B80, Araip.89D00, Araip.8KZ12, Araip.8NJ16, Araip.8PP7H, Araip.91947, Araip.92JG3, Araip.94307, Araip.9M15N, Araip.A03F3, Araip.A0TQ5, Araip.A7VDE, Araip.A85XI, Araip.A9KM0, Araip.AE7H5, Araip.AI3RV, Araip.AMY2F, Araip.AQ4IP, Araip.ATI1Y, Araip.AW369, Araip.AZ4G5, Araip.B1UDK, Araip.B3LJ0, Araip.B6F4A, Araip.B8UR7, Araip.BC99A, Araip.BK8GH, Araip.BWI4H, Araip.C1RZ2, Araip.C4FV5, Araip.C8XNH, Araip.CAI3H, Araip.CQ2I9, Araip.D44CN, Araip.DQ8EI, Araip.E2TIZ, Araip.E335X, Araip.E629F, Araip.E9TR2, Araip.ELW9R, Araip.EQC7X, Araip.ET82K, Araip.F09QG, Araip.F3CZ0, Araip.FB68F, Araip.FRU70, Araip.G56Y8, Araip.H6WCB, Araip.HF6E7, Araip.HGI6C, Araip.HIG4P, Araip.HIL9C, Araip.HX4H1, Araip.I4ZZA, Araip.I98ZE, Araip.IE0US, Araip.ILA3H, Araip.J6CZK, Araip.JB6HG, Araip.JKK7J, Araip.JL1D7, Araip.JNK1H, Araip.JRQ56, Araip.JTL29, Araip.K5YKI, Araip.K6IUX, Araip.K7EKQ, Araip.K7ZDH, Araip.KB50Q, Araip.KVQ8U, Araip.L07W2, Araip.L3BR1, Araip.L7HKB, Araip.LJ1YI, Araip.LJ5YB, Araip.LP8AE, Araip.LWG2P, Araip.M6J1J, Araip.M7YXX, Araip.MD8TF, Araip.MDG2Y, Araip.N2HP9, Araip.N2MW3, Araip.N3HNT, Araip.N9KRJ, Araip.NB6VC, Araip.NQ67T, Araip.NZ168, Araip.P1W7D, Araip.P2JDK, Araip.P4FY7, Araip.P8SRT, Araip.PG020, Araip.PK7TM, Araip.PNY1B, Araip.PYL7B, Araip.PZ76V, Araip.Q07WN, Araip.Q1514, Araip.Q1JDY, Araip.Q3KHN, Araip.Q5FBC, Araip.Q6NUV, Araip.QE51A, Araip.QEE3P, Araip.R1DVQ, Araip.R3S6C, Araip.R525U, Araip.R6DCQ, Araip.R6G70, Araip.RM8Z7, Araip.RMU5T, Araip.RVT5N, Araip.RZ21P, Araip.S0LKT, Araip.S43AV, Araip.S4QWE, Araip.S6Q95, Araip.S8M2R, Araip.S985N, Araip.SH7ZE, Araip.SV2QM, Araip.T0P0E, Araip.T1E4E, Araip.T62CA, Araip.T63LZ, Araip.T9T6I, Araip.TC95B, Araip.TGC2W, Araip.TJ5BJ, Araip.U9LFD, Araip.UB685, Araip.UL2GU, Araip.UM5IV, Araip.UMR2E, Araip.UP04B, Araip.UT2V4, Araip.V0W6T, Araip.V3FK8, Araip.V4D1L, Araip.V7E0G, Araip.VD7Y0, Araip.VK95C, Araip.VKG16, Araip.VW2EE, Araip.W08NK, Araip.W0VC8, Araip.W2DXP, Araip.W2EJQ, Araip.W4V3G, Araip.W9HXX, Araip.WGE5V, Araip.WUT0T, Araip.WY7N2, Araip.X1RXQ, Araip.XE7B2, Araip.XIB07, Araip.XJS45, Araip.XM4LL, Araip.XPK3R, Araip.Y6RSY, Araip.YIM92, Araip.YL2Q5, Araip.YU4RI, Araip.Z2UT4, Araip.Z30L7, Araip.Z5HGV, Araip.ZHD9F, Araip.ZNB8V, Araip.ZQ6LW, Araip.ZW9IU, Araip.ZX2QX